L-methionine biosynthesis via de novo pathway in Centipeda infelix ATCC 43532

Class: Amino-acid biosynthesis. Proteins placed by automatic annotation (unreviewed entries).

Sub-pathway: L-homoserine from L-aspartate
Step 1 of 3: aspartate kinase (EC 2.7.2.4). Genes: HMPREF9334_00542 (G5GMR1)
  L-aspartate + ATP = 4-phospho-L-aspartate + ADP [RHEA:23776]
Step 2 of 3: aspartate-semialdehyde dehydrogenase (EC 1.2.1.11). Genes: asd (HMPREF9334_01290, G5GPV9)
  L-aspartate 4-semialdehyde + phosphate + NADP(+) = 4-phospho-L-aspartate + NADPH + H(+) [RHEA:24284]
Step 3 of 3: homoserine dehydrogenase (EC 1.1.1.3). Genes: HMPREF9334_00569 (G5GMT8)
  L-homoserine + NADP(+) = L-aspartate 4-semialdehyde + NADPH + H(+) [RHEA:15761]

Sub-pathway: L-methionine from L-homocysteine (MetH route)
Step 1 of 1: methionine synthase (EC 2.1.1.13). Genes: HMPREF9334_01159 (G5GPH8)
  (6S)-5-methyl-5,6,7,8-tetrahydrofolate + L-homocysteine = (6S)-5,6,7,8-tetrahydrofolate + L-methionine [RHEA:11172]

Sub-pathway: O-acetyl-L-homoserine from L-homoserine
Step 1 of 1: homoserine O-acetyltransferase (EC 2.3.1.31). Genes: metAA (HMPREF9334_01549, G5GQL8)
  L-homoserine + acetyl-CoA = O-acetyl-L-homoserine + CoA [RHEA:13701]
